Organism: Tabanus bromius. Proteins placed by automatic annotation (unreviewed entries).

Sub-pathway: L-methionine from S-methyl-5-thio-alpha-D-ribose 1-phosphate
Step 5 of 6: acireductone dioxygenase (Ni(2+)-requiring) (EC 1.13.11.53); acireductone dioxygenase (Fe(2+)-requiring) (EC 1.13.11.54). Genes: A0A0K8TQU2
  1,2-dihydroxy-5-(methylsulfanyl)pent-1-en-3-one + O2 = 3-(methylsulfanyl)propanoate + CO + formate + 2 H(+) [RHEA:14161]
  1,2-dihydroxy-5-(methylsulfanyl)pent-1-en-3-one + O2 = 4-methylsulfanyl-2-oxobutanoate + formate + 2 H(+) [RHEA:24504]

Pathway: L-methionine biosynthesis via salvage pathway (amino-acid biosynthesis) in Tabanus bromius.
